A KEGG organism pathway
Organism: Moraxella cuniculi (Prokaryotes > Bacteria > other Gammaproteobacteria > Moraxella)
Derived from the reference map by orthology, which does not show that the pathway is active here.

Reactions
L-Selenocystathionine => Selenohomocysteine. L-Selenocystathionine + H2O <=> Selenohomocysteine + Ammonia + Pyruvate (R04941, EC 4.4.1.13). Catalysed by cysteine-S-conjugate beta-lyase: metC (NCTC10297_00419).
Selenohomocysteine => L-Selenomethionine. Selenohomocysteine + 5-Methyltetrahydropteroyltri-L-glutamate <=> L-Selenomethionine + Tetrahydropteroyltri-L-glutamate (R09365, EC 2.1.1.13, 2.1.1.14). Catalysed by 5-methyltetrahydrofolate--homocysteine methyltransferase: metH (NCTC10297_01669); 5-methyltetrahydropteroyltriglutamate--homocysteine methyltransferase: metE (NCTC10297_00011).
L-Selenomethionine => Selenomethionyl-tRNA(Met). ATP + L-Selenomethionine + tRNA(Met) <=> AMP + Diphosphate + Selenomethionyl-tRNA(Met) (R04773, EC 6.1.1.10). Catalysed by methionyl-tRNA synthetase: metG (NCTC10297_01884).
Selenite => Hydrogen selenide. Hydrogen selenide + 3 NADP+ + 3 H2O <=> Selenite + 3 NADPH + 5 H+ (R03596, EC 1.8.1.9). Catalysed by thioredoxin reductase (NADPH): trxB (NCTC10297_00786).
Methylselenic acid => Methaneselenol. 2 NADPH + 2 H+ + Methylselenic acid <=> 2 NADP+ + 2 H2O + Methaneselenol (R09372, EC 1.8.1.9). Catalysed by thioredoxin reductase (NADPH): trxB.

This pathway is Selenocompound metabolism - Moraxella cuniculi.
KEGG pathway mcun00450
Class: Metabolism > Metabolism of other amino acids
